Organism: Oryza sativa ssp. indica
Source: MapMan bin assignment (PLAZA 5.0)

SNF1-related SnRK1 complex (12):
OsR498G0101423200.01, OsR498G0101599100.01, OsR498G0102593400.01, OsR498G0305728500.01, OsR498G0305831100.01, OsR498G0408401400.01, OsR498G0408479400.01, OsR498G0511087600.01, OsR498G0511231600.01, OsR498G0713681500.01, OsR498G0714992600.01, OsR498G0816337100.01

SNF1-related (11):
OsR498G0102413500.01, OsR498G0204092600.01, OsR498G0306085400.01, OsR498G0306549800.01, OsR498G0307099900.01, OsR498G0408595100.01, OsR498G0409538500.01, OsR498G0510903400.01, OsR498G0714774900.01, OsR498G1019209600.01, OsR498G1221987400.01

SNF1-related (22):
OsR498G0100377100.01, OsR498G0100377600.01, OsR498G0100720500.01, OsR498G0101185600.01, OsR498G0102036200.01, OsR498G0102036600.01, OsR498G0102242100.01, OsR498G0203015000.01, OsR498G0305158600.01, OsR498G0305910600.01, OsR498G0509691000.01, OsR498G0510529300.01, OsR498G0511039200.01, OsR498G0511175300.01, OsR498G0612909400.01, OsR498G0714955800.01, OsR498G0816176500.01, OsR498G0917464200.01, OsR498G0917465900.01, OsR498G1119315600.01, OsR498G1220822800.01, OsR498G1220889700.01

Subgroup 4 (27):
OsR498G0101565900.01, OsR498G0102178300.01, OsR498G0102270900.01, OsR498G0202882700.01, OsR498G0204551100.01, OsR498G0205053100.01, OsR498G0305164700.01, OsR498G0306829300.01, OsR498G0307176900.01, OsR498G0307178600.01, OsR498G0307247900.01, OsR498G0409166900.01, OsR498G0511008400.01, OsR498G0511090200.01, OsR498G0511422000.01, OsR498G0713566200.01, OsR498G0714087400.01, OsR498G0714421000.01, OsR498G0714598000.01, OsR498G0816552000.01, OsR498G0917793800.01, OsR498G1019112100.01, OsR498G1119382300.01, OsR498G1220892900.01, OsR498G1221021400.01,
OsR498G1221156900.01, OsR498G1221633300.01

Subgroup 5 (5):
OsR498G0306008700.01, OsR498G0613299500.01, OsR498G0714768800.01, OsR498G0714839200.01, OsR498G1019025000.01

Subgroup 6 (2):
OsR498G0611553400.01, OsR498G0917648000.01

PEP carboxylase (3):
OsR498G0204350900.01, OsR498G0204976400.01, OsR498G0408901300.01

Subgroup 8 (1):
OsR498G0511082800.01

Subgroup 9 (1):
OsR498G0306914200.01

MapMan bin: Protein modification > phosphorylation > CAMK protein kinase superfamily
Identifier: 18.4.5
Parent bin: Protein modification > phosphorylation
Child terms with annotated genes: Protein modification > phosphorylation > CAMK protein kinase superfamily > SNF1-related SnRK1 kinase complex (12); Protein modification > phosphorylation > CAMK protein kinase superfamily > SNF1-related protein kinase (SnRK2) (11); Protein modification > phosphorylation > CAMK protein kinase superfamily > SNF1-related protein kinase (SnRK3) (22); Protein modification > phosphorylation > CAMK protein kinase superfamily > protein kinase (CDPK) (27); Protein modification > phosphorylation > CAMK protein kinase superfamily > protein kinase (CRK) (5); Protein modification > phosphorylation > CAMK protein kinase superfamily > protein kinase (PEPRK) (2); Protein modification > phosphorylation > CAMK protein kinase superfamily > PEP carboxylase kinase (PPCK) (3); Protein modification > phosphorylation > CAMK protein kinase superfamily > protein kinase (CCaMK) (1); Protein modification > phosphorylation > CAMK protein kinase superfamily > protein kinase (GRIK) (1)
